Sphingolipid metabolism in Cladophialophora yegresii CBS 114405

Class: Lipid metabolism. Proteins placed by automatic annotation (unreviewed entries).

Member: sphingolipid 4-desaturase (EC 1.14.19.17). Genes: A1O7_08003 (W9VHV8)
  an N-acylsphinganine + 2 Fe(II)-[cytochrome b5] + O2 + 2 H(+) = an N-acylsphing-4-enine + 2 Fe(III)-[cytochrome b5] + 2 H2O [RHEA:46544]
Other members. Genes: A1O7_04472 (W9W5M9), A1O7_05142 (W9WRL8)
